One subsystem of EMBL GEMs Hymenobacter terrenus MIMtkLc17, a genome-scale metabolic model of Hymenobacter terrenus MIMtkLc17: 12 reactions and 14 genes.
The model file names no subsystems; reactions are grouped by the subsystem or pathway that their identifiers have in BiGG, VMH, KEGG or MetaCyc, so a group may be only a fragment of its pathway.

- Coenzyme A + S Succinyldihydrolipoamide → Succinyl-CoA + Dihydrolipoamide in the cytosol. Oxoglutarate dehydrogenase (dihydrolipoamide S-succinyltransferase) (EC 2.3.1.61), encoded by WP_046243607.1.
- ATP + Coenzyme A + Succinate ⇌ ADP + Phosphate + Succinyl-CoA in the cytosol. Succinyl-CoA synthetase (ADP-forming) (EC 6.2.1.5), encoded by WP_046245102.1 and WP_046246088.1.
- Fumarate + H2O ⇌ L-Malate in the cytosol. Fumarase (EC 4.2.1.2), encoded by WP_046244420.1.
- L-Malate + Nicotinamide adenine dinucleotide ⇌ H+ + Nicotinamide adenine dinucleotide - reduced + Oxaloacetate in the cytosol. Malate dehydrogenase (EC 1.1.1.37), encoded by WP_046243220.1 or WP_046246612.1.
- Acetyl-CoA + H2O + Oxaloacetate → Citrate + Coenzyme A + H+ in the cytosol. Citrate synthase (EC 2.3.3.3), encoded by WP_046242409.1.
- Citrate ⇌ Isocitrate in the cytosol. Aconitase (EC 4.2.1.3), encoded by WP_046247290.1.
- Isocitrate + Nicotinamide adenine dinucleotide phosphate ⇌ 2-Oxoglutarate + CO2 + Nicotinamide adenine dinucleotide phosphate - reduced in the cytosol. Isocitrate dehydrogenase (NADP) (EC 1.1.1.42), encoded by WP_046246097.1 or WP_046247272.1.
- 2-Oxoglutarate + Coenzyme A + Nicotinamide adenine dinucleotide → CO2 + Nicotinamide adenine dinucleotide - reduced + Succinyl-CoA in the cytosol. 2-Oxogluterate dehydrogenase (EC 2.3.1.61), encoded by WP_046243605.1 and WP_046243607.1 and WP_046243647.1.
- 2-Oxoglutarate + H+ → CO2 + Succinic semialdehyde in the cytosol. 2 oxoglutarate decarboxylase (EC 4.1.1.71), encoded by WP_046243605.1 or WP_046246257.1.
- Citrate ⇌ Cis-Aconitate + H2O in the cytosol. Aconitase (half-reaction A, Citrate hydro-lyase) (EC 4.2.1.3), no gene assigned.
- L-Malate + Ubiquinone-8 → Oxaloacetate + Ubiquinol-8 in the cytosol. Malate dehydrogenase (ubiquinone 8 as acceptor), encoded by WP_046245740.1.
- L-Malate + Menaquinone 8 → Menaquinol 8 + Oxaloacetate in the cytosol. Malate dehydrogenase (menaquinone 8 as acceptor), encoded by WP_046245740.1.

Genes: WP_046247290.1, WP_046243607.1, WP_046243605.1, WP_046243647.1, WP_046242409.1, WP_046244420.1, WP_046246097.1, WP_046247272.1, WP_046243220.1, WP_046246612.1, WP_046245740.1, WP_046246257.1, WP_046245102.1, WP_046246088.1

Subsystem: Citric Acid Cycle